A KEGG organism pathway
Organism: Prionailurus viverrinus (fishing cat) (Eukaryotes > Animals > Mammals > Carnivora)
Genes are placed on KEGG's reference pathway by orthology. The organism may not use every step.

[Reaction sequence 1]
Step 1: Lactosylceramide => GM3. CMP-N-acetylneuraminate + Lactosylceramide <=> CMP + GM3 (R05937, EC 2.4.3.9). Catalysed by lactosylceramide alpha-2,3-sialyltransferase (sialyltransferase 9): ST3GAL5 (125161794).
Step 2: GM3 => GD3. CMP-N-acetylneuraminate + GM3 <=> CMP + GD3 (R05940, EC 2.4.3.8). Catalysed by alpha-N-acetylneuraminate alpha-2,8-sialyltransferase (sialyltransferase 8A): ST8SIA1 (125171212).
Step 3: GD3 => GT3. CMP-N-acetylneuraminate + GD3 <=> CMP + GT3 (R05947, EC 2.4.3.8). Catalysed by alpha-N-acetyl-neuraminate alpha-2,8-sialyltransferase (sialyltransferase 8E): ST8SIA5 (125149173); alpha-N-acetylneuraminate alpha-2,8-sialyltransferase (sialyltransferase 8A): ST8SIA1.

[Further reactions]
Lactosylceramide => GA2. UDP-N-acetyl-D-galactosamine + Lactosylceramide <=> UDP + GA2 (R05938, EC 2.4.1.92). Catalysed by (N-Acetylneuraminyl)-galactosylglucosylceramide N-acetylgalactosaminyltransferase: B4GALNT1 (125170476).
GA2 => Asialo-GM1. UDP-D-galactose + GA2 <=> UDP + Asialo-GM1 (R05956, EC 2.4.1.62). Catalysed by ganglioside galactosyltransferase: B3GALT4 (125166056).
Asialo-GM1 => GM1b. CMP-N-acetylneuraminate + Asialo-GM1 <=> CMP + GM1b (R05957, EC 2.4.3.2). Catalysed by beta-galactoside alpha-2,3-sialyltransferase (sialyltransferase 4A): ST3GAL1 (125156693); beta-galactoside alpha-2,3-sialyltransferase (sialyltransferase 4B): ST3GAL2 (125153374).
GM1b => GD1c. CMP-N-acetylneuraminate + GM1b <=> CMP + GD1c (R05958). Catalysed by alpha-N-acetyl-neuraminate alpha-2,8-sialyltransferase (sialyltransferase 8E): ST8SIA5.
GM1b => GD1a. CMP-N-acetylneuraminate + GM1b <=> CMP + GD1a (R05959, EC 2.4.3.7). Catalysed by N-acetylgalactosaminide alpha-2,6-sialyltransferase (sialyltransferase 7C): ST6GALNAC3 (125174000); N-acetylgalactosaminide alpha-2,6-sialyltransferase (sialyltransferase 7D): ST6GALNAC4 (125150770); N-acetylgalactosaminide alpha-2,6-sialyltransferase (sialyltransferase 7E): ST6GALNAC5 (125172463); N-acetylgalactosaminide alpha-2,6-sialyltransferase (sialyltransferase 7F): ST6GALNAC6 (125149916).
GM3 => GM2. UDP-N-acetyl-D-galactosamine + GM3 <=> UDP + GM2 (R05939, EC 2.4.1.92). Catalysed by (N-Acetylneuraminyl)-galactosylglucosylceramide N-acetylgalactosaminyltransferase: B4GALNT1.
GM2 => GM1. UDP-D-galactose + GM2 <=> UDP + GM1 (R05941, EC 2.4.1.62). Catalysed by ganglioside galactosyltransferase: B3GALT4.
GM1 => GD1a. CMP-N-acetylneuraminate + GM1 <=> CMP + GD1a (R05942, EC 2.4.3.2). Catalysed by beta-galactoside alpha-2,3-sialyltransferase (sialyltransferase 4A): ST3GAL1; beta-galactoside alpha-2,3-sialyltransferase (sialyltransferase 4B): ST3GAL2.
GD1a => GT1a. CMP-N-acetylneuraminate + GD1a <=> CMP + GT1a (R05943, EC 2.4.3.-). Catalysed by alpha-N-acetyl-neuraminate alpha-2,8-sialyltransferase (sialyltransferase 8E): ST8SIA5.
GD1a => GT1aalpha. CMP-N-acetylneuraminate + GD1a <=> CMP + GT1aalpha (R05945). Catalysed by N-acetylgalactosaminide alpha-2,6-sialyltransferase (sialyltransferase 7F): ST6GALNAC6.
GM1 => GM2. GM1 + H2O <=> GM2 + D-Galactose (R06010, EC 3.2.1.23). Catalysed by beta-galactosidase: GLB1 (125175468).
GM2 => GM3. GM2 + H2O <=> GM3 + N-Acetyl-D-galactosamine (R06004, EC 3.2.1.52). Catalysed by hexosaminidase: HEXB (125164430), HEXA (125167756).
GD3 => GD2. UDP-N-acetyl-D-galactosamine + GD3 <=> UDP + GD2 (R05946, EC 2.4.1.92). Catalysed by (N-Acetylneuraminyl)-galactosylglucosylceramide N-acetylgalactosaminyltransferase: B4GALNT1.
GD2 => GD1b. UDP-D-galactose + GD2 <=> UDP + GD1b (R05948, EC 2.4.1.62). Catalysed by ganglioside galactosyltransferase: B3GALT4.
GD1b => GT1b. CMP-N-acetylneuraminate + GD1b <=> CMP + GT1b (R05949, EC 2.4.3.2). Catalysed by beta-galactoside alpha-2,3-sialyltransferase (sialyltransferase 4A): ST3GAL1; beta-galactoside alpha-2,3-sialyltransferase (sialyltransferase 4B): ST3GAL2.
GT1b => GQ1b. CMP-N-acetylneuraminate + GT1b <=> CMP + GQ1b (R05950, EC 2.4.99.-). Catalysed by alpha-N-acetyl-neuraminate alpha-2,8-sialyltransferase (sialyltransferase 8E): ST8SIA5.
GT1b => GQ1balpha. CMP-N-acetylneuraminate + GT1b <=> CMP + GQ1balpha (R05951). Catalysed by N-acetylgalactosaminide alpha-2,6-sialyltransferase (sialyltransferase 7F): ST6GALNAC6.
GT3 => GT2. UDP-N-acetyl-D-galactosamine + GT3 <=> UDP + GT2 (R05952, EC 2.4.1.92). Catalysed by (N-Acetylneuraminyl)-galactosylglucosylceramide N-acetylgalactosaminyltransferase: B4GALNT1.
GT2 => GT1c. UDP-D-galactose + GT2 <=> UDP + GT1c (R05953, EC 2.4.1.62). Catalysed by ganglioside galactosyltransferase: B3GALT4.

[Other genes on the map]
SLC33A1 (125175264): acetyl-coenzyme A transporter 1 isoform X1 [K03372; EC 2.3.1.-]

This pathway is Glycosphingolipid biosynthesis - ganglio series - Prionailurus viverrinus (fishing cat).
KEGG pathway pviv00604
Class: Metabolism > Glycan biosynthesis and metabolism

[Modules complete in this genome]
Glycosphingolipid biosynthesis, ganglio series, LacCer => GT3 (M00069)
